Organism: Paenibacillus cellulosilyticus. Proteins placed by automatic annotation (unreviewed entries).

Sub-pathway: L-homocysteine from S-adenosyl-L-homocysteine
Step 1 of 1: adenosylhomocysteinase (EC 3.13.2.1). Genes: ahcY (DFQ01_12759, A0A2V2YMD7)
  S-adenosyl-L-homocysteine + H2O = L-homocysteine + adenosine [RHEA:21708]

Pathway: L-homocysteine biosynthesis (amino-acid biosynthesis) in Paenibacillus cellulosilyticus.
